Organism: Marinobacter oulmenensis. Proteins placed by automatic annotation (unreviewed entries).

Member: S-methyl-5'-thioinosine phosphorylase (EC 2.4.2.44). Genes: HNR38_001708 (A0A840U7W2)
  S-methyl-5'-thioinosine + phosphate = 5-(methylsulfanyl)-alpha-D-ribose 1-phosphate + hypoxanthine [RHEA:30643]

Pathway: purine nucleoside salvage (purine metabolism) in Marinobacter oulmenensis.
